L-alanine degradation via dehydrogenase pathway in Vagococcus coleopterorum

Class: Amino-acid degradation. Proteins placed by automatic annotation (unreviewed entries).

Sub-pathway: NH(3) and pyruvate from L-alanine
Step 1 of 1: alanine dehydrogenase (EC 1.4.1.1). Genes: ald (G7081_05955, A0A6G8ANJ7)
  L-alanine + NAD(+) + H2O = pyruvate + NH4(+) + NADH + H(+) [RHEA:18405]
